D-galactose 6-phosphate degradation in Enterococcus dispar ATCC 51266

Class: Carbohydrate metabolism. Proteins placed by automatic annotation (unreviewed entries).

Sub-pathway: D-tagatose 6-phosphate from D-galactose 6-phosphate
Step 1 of 1: galactose-6-phosphate isomerase (EC 5.3.1.26). Genes: lacB (OMK_01033, S1N797), lacA (OMK_01034, S1NXL8)
  aldehydo-D-galactose 6-phosphate = keto-D-tagatose 6-phosphate [RHEA:13033]
